# Porphyrin metabolism - Leclercia pneumoniae
KEGG pathway lpnu00860
Organism: Leclercia pneumoniae (Prokaryotes > Bacteria > Enterobacteria > Leclercia)
Derived from the reference map by orthology, which does not show that the pathway is active here.
Only part of this genome's gene assignments is listed here.
Class: Metabolism > Metabolism of cofactors and vitamins

Porphyrins are a group of chemical compounds with the backbone ring structure consisting of four linked pyrrole units. Metal complexes of porphyrins, as well as those of corrinoids with the one-carbon shorter ring structure, play important biological roles. They include iron-containing heme, magnesium-containing chlorophyll, nickel-containing coenzyme F430 and cobalt-containing cobamide (such as vitamin B12 coenzyme) as shown in this map.

Heme biosynthesis, plants and bacteria, glutamate => heme (module M00121, complete in this genome):
(1) L-Glutamate => L-Glutamyl-tRNA(Glu). tRNA(Glu) + L-Glutamate + ATP <=> L-Glutamyl-tRNA(Glu) + Diphosphate + AMP (R05578, EC 6.1.1.17). Catalysed by glutamyl-tRNA synthetase: gltX (KQ929_05580).
(2) L-Glutamyl-tRNA(Glu) => (S)-4-Amino-5-oxopentanoate. L-Glutamyl-tRNA(Glu) + NADPH + H+ <=> (S)-4-Amino-5-oxopentanoate + tRNA(Glu) + NADP+ (R04109, EC 1.2.1.70). Catalysed by glutamyl-tRNA reductase: hemA (KQ929_08460).
(3) (S)-4-Amino-5-oxopentanoate => 5-Aminolevulinate. 5-Aminolevulinate <=> (S)-4-Amino-5-oxopentanoate (R02272, EC 5.4.3.8). Catalysed by glutamate-1-semialdehyde 2,1-aminomutase: hemL (KQ929_16900).
(4) 5-Aminolevulinate => Porphobilinogen. 2 5-Aminolevulinate <=> Porphobilinogen + 2 H2O (R00036, EC 4.2.1.24). Catalysed by porphobilinogen synthase: hemB (KQ929_16280).
(5) Porphobilinogen => Hydroxymethylbilane. 4 Porphobilinogen + H2O <=> Hydroxymethylbilane + 4 Ammonia (R00084, EC 2.5.1.61). Catalysed by hydroxymethylbilane synthase: hemC (KQ929_00250).
(6) Hydroxymethylbilane => Uroporphyrinogen III. Hydroxymethylbilane <=> Uroporphyrinogen III + H2O (R03165, EC 4.2.1.75). Catalysed by uroporphyrinogen-III synthase: hemD (KQ929_00245).
(7) Uroporphyrinogen III => Coproporphyrinogen III. Uroporphyrinogen III <=> Coproporphyrinogen III + 4 CO2 (R03197, EC 4.1.1.37). Catalysed by uroporphyrinogen decarboxylase: hemE (KQ929_19495).
(8) Coproporphyrinogen III => Protoporphyrinogen IX. Coproporphyrinogen III + Oxygen <=> Protoporphyrinogen IX + 2 CO2 + 2 H2O (R03220, EC 1.3.3.3). Catalysed by coproporphyrinogen III oxidase: hemF (KQ929_05440). Alternatively: Coproporphyrinogen III + 2 S-Adenosyl-L-methionine <=> Protoporphyrinogen IX + 2 CO2 + 2 L-Methionine + 2 5'-Deoxyadenosine (R06895, EC 1.3.98.3). Catalysed by oxygen-independent coproporphyrinogen III oxidase: hemN (KQ929_20840).
(9) Protoporphyrinogen IX => Protoporphyrin. Protoporphyrinogen IX + 3 Quinone <=> Protoporphyrin + 3 Hydroquinone (R09489, EC 1.3.5.3). Catalysed by menaquinone-dependent protoporphyrinogen oxidase: hemG (KQ929_00485).
(10) Protoporphyrin => Heme. Protoporphyrin + Fe2+ <=> Heme + 2 H+ (R00310, EC 4.98.1.1). Catalysed by protoporphyrin/coproporphyrin ferrochelatase: hemH (KQ929_15695).

Siroheme biosynthesis, glutamyl-tRNA => siroheme (module M00846, complete in this genome):
(1) L-Glutamyl-tRNA(Glu) => (S)-4-Amino-5-oxopentanoate. Reaction R04109 (hemA), as in step 2 of module M00121.
(2) (S)-4-Amino-5-oxopentanoate => 5-Aminolevulinate. Reaction R02272 (hemL), as in step 3 of module M00121.
(3) 5-Aminolevulinate => Porphobilinogen. Reaction R00036 (hemB), as in step 4 of module M00121.
(4) Porphobilinogen => Hydroxymethylbilane. Reaction R00084 (hemC), as in step 5 of module M00121.
(5) Hydroxymethylbilane => Uroporphyrinogen III. Reaction R03165 (hemD), as in step 6 of module M00121.
(6) Uroporphyrinogen III => Precorrin 2. 2 S-Adenosyl-L-methionine + Uroporphyrinogen III <=> 2 S-Adenosyl-L-homocysteine + Precorrin 2 (R03194, EC 2.1.1.107). Catalysed by uroporphyrin-III C-methyltransferase / precorrin-2 dehydrogenase / sirohydrochlorin ferrochelatase: cysG (KQ929_01240), cysG (KQ929_03995); uroporphyrin-III C-methyltransferase: hemX (KQ929_00240).
(7) Precorrin 2 => Sirohydrochlorin. Precorrin 2 + NAD+ <=> Sirohydrochlorin + NADH + H+ (R03947, EC 1.3.1.76). Catalysed by uroporphyrin-III C-methyltransferase / precorrin-2 dehydrogenase / sirohydrochlorin ferrochelatase: cysG.
(8) Sirohydrochlorin => Siroheme. Siroheme + 2 H+ <=> Fe2+ + Sirohydrochlorin (R02864, EC 4.99.1.4). Catalysed by uroporphyrin-III C-methyltransferase / precorrin-2 dehydrogenase / sirohydrochlorin ferrochelatase: cysG.

Cobalamin biosynthesis, cobyrinate a,c-diamide => cobalamin (module M00122, partly present):
(1) Cob(II)yrinate a,c diamide => Adenosyl cobyrinate a,c diamide. 2 ATP + 2 Cob(II)yrinate a,c diamide + [Reduced NADPH---hemoprotein reductase] <=> 2 Triphosphate + 2 Adenosyl cobyrinate a,c diamide + [Oxidized NADPH---hemoprotein reductase] (R12184, EC 2.5.1.17). Catalysed by cob(I)alamin adenosyltransferase: cobO (KQ929_08900).
(2) Adenosyl cobyrinate a,c diamide => Adenosyl cobyrinate hexaamide. Reaction R05225.
(3) Adenosyl cobyrinate hexaamide => Adenosyl cobinamide. Reaction R07302.
(4) Adenosyl cobinamide => Adenosyl cobinamide phosphate. Adenosyl cobinamide + ATP <=> Adenosyl cobinamide phosphate + ADP (R05221, EC 2.7.1.156). Catalysed by adenosylcobinamide kinase / adenosylcobinamide-phosphate guanylyltransferase: cobU (KQ929_03060). Alternatively: Adenosyl cobinamide + GTP <=> Adenosyl cobinamide phosphate + GDP (R06558, EC 2.7.1.156). Catalysed by adenosylcobinamide kinase / adenosylcobinamide-phosphate guanylyltransferase: cobU.
(5) Adenosyl cobinamide phosphate => Adenosine-GDP-cobinamide. Adenosyl cobinamide phosphate + GTP <=> Adenosine-GDP-cobinamide + Diphosphate (R05222, EC 2.7.7.62). Catalysed by adenosylcobinamide kinase / adenosylcobinamide-phosphate guanylyltransferase: cobU.
(6) New starting compound: Dimethylbenzimidazole => N1-(5-Phospho-alpha-D-ribosyl)-5,6-dimethylbenzimidazole. Nicotinate D-ribonucleotide + Dimethylbenzimidazole <=> Nicotinate + N1-(5-Phospho-alpha-D-ribosyl)-5,6-dimethylbenzimidazole + H+ (R04148, EC 2.4.2.21). Catalysed by nicotinate-nucleotide--dimethylbenzimidazole phosphoribosyltransferase: cobT (KQ929_03075).
(7) N1-(5-Phospho-alpha-D-ribosyl)-5,6-dimethylbenzimidazole => alpha-Ribazole. Reaction R04594.
(8) Adenosine-GDP-cobinamide + alpha-Ribazole => Cobamide coenzyme. Cobamide coenzyme + GMP <=> Adenosine-GDP-cobinamide + alpha-Ribazole (R05223, EC 2.7.8.26). Catalysed by adenosylcobinamide-GDP ribazoletransferase: cobS (KQ929_03065).

Further reactions:
* Coproporphyrin III => Fe-coproporphyrin III. Fe-coproporphyrin III + 2 H+ <=> Coproporphyrin III + Fe2+ (R11329, EC 4.99.1.9). Catalysed by protoporphyrin/coproporphyrin ferrochelatase: hemH.
* Cob(I)yrinate a,c diamide => Adenosyl cobyrinate a,c diamide. Cob(I)yrinate a,c diamide + ATP <=> Adenosyl cobyrinate a,c diamide + Triphosphate (R05220, EC 2.5.1.17). Catalysed by cob(I)alamin adenosyltransferase: cobO.
* Uroporphyrinogen I => Coproporphyrinogen I. Uroporphyrinogen I <=> Coproporphyrinogen I + 4 CO2 (R04972, EC 4.1.1.37). Catalysed by uroporphyrinogen decarboxylase: hemE.
* Fe2+ => Fe3+. Oxygen + 4 Fe2+ + 4 H+ <=> 4 Fe3+ + 2 H2O (R00078, EC 1.16.3.1). Catalysed by bacterioferritin: bfr (KQ929_01460).
* Heme => Heme O. Heme + H2O + trans,trans-Farnesyl diphosphate <=> Heme O + Diphosphate (R07411, EC 2.5.1.141). Catalysed by heme o synthase: cyoE (KQ929_15985).
* Cob(I)alamin => Cobamide coenzyme. ATP + Cob(I)alamin <=> Triphosphate + Cobamide coenzyme (R01492, EC 2.5.1.17). Catalysed by cob(I)alamin adenosyltransferase: cobO.
* Cobinamide => Adenosyl cobinamide. ATP + Cobinamide <=> Triphosphate + Adenosyl cobinamide (R07268, EC 2.5.1.17). Catalysed by cob(I)alamin adenosyltransferase: cobO.

Modules complete in this genome:
* Heme biosynthesis, plants and bacteria, glutamate => heme (M00121)
* Siroheme biosynthesis, glutamyl-tRNA => siroheme (M00846)
